Target: Twist1
Organism: Mus musculus (translated from human by orthology)
Identifier: P26687
Protein name: Twist-related protein 1

Regulation collected from pathway and interaction resources:
Arnt (Aryl hydrocarbon receptor nuclear translocator) activates Twist1 [ACSN, Wang; PMID 10403805, 11566883, 12080085, 12829734, 13130303, 15451019, 16831886, 16887934, 1823643, 18297062, 18832382, 19412634, 21317430, 21883379, 22006115, 22945800, 7539918, 8943284, 9159130, 9278421, 9746763]
Mapk1 (Mitogen-activated protein kinase 1) activates Twist1 [ACSN, PhosphoSite, SIGNOR, iPTMnet; PMID 18775330, 21502402, 8226933, 8388392, 9604935, 26959880, 26975371, 31540485, 34881782]
Akt1 (RAC-alpha serine/threonine-protein kinase) activates Twist1 [PhosphoSite, REACH, SIGNOR, Sparser, iPTMnet; PMID 20400976, 26759241, 32179550, 25847239, 27623213, 28099910, 29314610, 33808323]
Mapk3 (Mitogen-activated protein kinase 3) activates Twist1 [ACSN, PhosphoSite, SIGNOR, iPTMnet; PMID 18775330, 21502402, 8226933, 8388392, 9604935]
Prkca activates Twist1 [PhosphoSite, REACH, SIGNOR, Sparser; PMID 30733340, 33626096, 33808323]
Mapk9 (Mitogen-activated protein kinase 9) acts on Twist1 [ACSN, Sparser; PMID 21502402, 28397828]
Csnk2a1 (Casein kinase II subunit alpha) activates Twist1 [PhosphoSite, SIGNOR, iPTMnet; PMID 21559372]
Ctdsp1 (Carboxy-terminal domain RNA polymerase II polypeptide A small phosphatase 1) inhibits Twist1 [SIGNOR; PMID 26975371]
Fbxo45 (F-box/SPRY domain-containing protein 1) inhibits Twist1 [SIGNOR; PMID 25460509]
Ikbkb inhibits Twist1 [REACH, SIGNOR, Sparser; PMID 23375009]
Limk2 (LIM domain kinase 2) activates Twist1 [SIGNOR; PMID 30716360]
Mapk11 (Mitogen-activated protein kinase 11) activates Twist1 [ACSN, SIGNOR, iPTMnet; PMID 21502402]
Mapk14 (Mitogen-activated protein kinase 14) activates Twist1 [ACSN, PhosphoSite, SIGNOR, iPTMnet; PMID 21502402]
Mapk8 activates Twist1 [ACSN, PhosphoSite, SIGNOR, iPTMnet; PMID 21502402]
Zranb1 (Ubiquitin thioesterase Zranb1) inhibits Twist1 [SIGNOR; PMID 29748601]
Signalling regulators without a cited paper, each activates Twist1: Epas1, Prkcd [Wang]
Hif1a (Hypoxia-inducible factor 1-alpha) induces transcription of Twist1 [ExTRI, NTNU.Curated, TFe, TRRUST, DoRothEA confidence A; PMID 18297062, 18635960, 21931630, 23623921]
Prox1 (Prospero homeobox protein 1) represses transcription of Twist1 [ExTRI, NTNU.Curated, TRRUST, DoRothEA confidence D; PMID 22982861, 23291986]
Atf3 (Cyclic AMP-dependent transcription factor ATF-3) induces transcription of Twist1 [GEREDB, NTNU.Curated; PMID 17952119]
Ctnnb1 (Catenin beta-1) induces transcription of Twist1 [TFactS; PMID 12702582]
Dlx4 (Homeobox protein DLX-4) induces transcription of Twist1 [ExTRI, NTNU.Curated; PMID 23091415]
Etv4 induces transcription of Twist1 [ExTRI, NTNU.Curated; PMID 19383905]
Ezh2 (Histone-lysine N-methyltransferase EZH2) represses transcription of Twist1 [SIGNOR, TRRUST; PMID 23836662]
Foxo1 (Forkhead box protein O1) induces transcription of Twist1 [ExTRI, NTNU.Curated; PMID 24865426]
Foxo3 (Forkhead box protein O3) represses transcription of Twist1 [NTNU.Curated; PMID 21138866]
Foxq1 (Forkhead box protein Q1) induces transcription of Twist1 [TRRUST, DoRothEA confidence D; PMID 23723077]
Hdac2 represses transcription of Twist1 [TRRUST; PMID 23836662]
Hmga1 (High mobility group protein HMG-I/HMG-Y) induces transcription of Twist1 [ExTRI, NTNU.Curated, TRRUST, DoRothEA confidence D; PMID 22276142]
Hmga2 (High mobility group protein HMGI-C) induces transcription of Twist1 [ExTRI, NTNU.Curated; PMID 22241470]
Klf17 (Krueppel-like factor 17) represses transcription of Twist1 [ExTRI, NTNU.Curated; PMID 24220291]
Ncoa1 (Nuclear receptor coactivator 1) induces transcription of Twist1 [ExTRI, NTNU.Curated; PMID 19383905]
Nkx3-1 (Homeobox protein Nkx-3.1) represses transcription of Twist1 [ExTRI, NTNU.Curated; PMID 23368843]
Per2 represses transcription of Twist1 [SIGNOR, TRRUST; PMID 23836662]
Pou2f1 activates (majority of sources) or inhibits Twist1 [SIGNOR, TRRUST, DoRothEA confidence D; PMID 23836662]
Rela (Transcription factor p65) induces transcription of Twist1 [ExTRI, NTNU.Curated, TRRUST, DoRothEA confidence D; PMID 22253230]
Runx2 (Runt-related transcription factor 2) induces transcription of Twist1 [SIGNOR, TRRUST, DoRothEA confidence D; PMID 22641097]
Snai1 (Zinc finger protein SNAI1) represses transcription of Twist1 [ExTRI, NTNU.Curated; PMID 22006115]
Sox2 represses transcription of Twist1 [Pavlidis2021; PMID 23815808]
Sox5 induces transcription of Twist1 [ExTRI, NTNU.Curated; PMID 24607904]
Sox9 (Transcription factor SOX-9) induces transcription of Twist1 [Pavlidis2021; PMID 26525672]
Sp1 induces transcription of Twist1 [ExTRI, NTNU.Curated; PMID 17157810]
Suz12 (Polycomb protein Suz12) represses transcription of Twist1 [TRRUST; PMID 23836662]
Phosphorylation at Ser18 by Csnk2a2 [SIGNOR; PMID 21559372]; Csnk2a1 [PhosphoSite, SIGNOR; PMID 21559372]
Phosphorylation at Ser20 by Csnk2a2 [SIGNOR; PMID 21559372]; Csnk2a1 [PhosphoSite, SIGNOR; PMID 21559372]
Phosphorylation at Ser42 by Akt1 [PhosphoSite, REACH, SIGNOR, Sparser; PMID 20400976, 25847239, 26759241, 28099910, 29314610, 33808323]; Akt2 [SIGNOR; PMID 26759241]
Dephosphorylation at Ser68 by Ctdsp1 [SIGNOR; PMID 26975371]
Phosphorylation at Ser68 by Mapk1 [PhosphoSite, SIGNOR; PMID 21502402]; Ctdsp1 [SIGNOR; PMID 26975371]; Mapk11 [SIGNOR; PMID 21502402]; Mapk14 [PhosphoSite, SIGNOR; PMID 21502402]; Mapk3 [PhosphoSite, SIGNOR; PMID 21502402]; Mapk8 [PhosphoSite, SIGNOR; PMID 21502402]
Phosphorylation at Thr125 by Akt1 [PhosphoSite, REACH, Sparser; PMID 26759241, 27623213, 28099910, 33808323]; Ikbkb [REACH, SIGNOR, Sparser; PMID 23375009]
Phosphorylation at Ser127 by Akt1 [PhosphoSite, REACH, Sparser; PMID 26759241, 27623213, 33808323]; Ikbkb [REACH, SIGNOR, Sparser; PMID 23375009]
Phosphorylation at Ser144 by Prkca [PhosphoSite, REACH, SIGNOR, Sparser; PMID 33626096, 33808323, 30733340]
Binding partners, no direction known: Brd4 [HINT, IntAct, Lit-BM-17; PMID 24525235]; Ep300 [HPRD, SPIKE; PMID 10025406]; Hoxa5 [HPRD, Lit-BM-17, SPIKE; PMID 15545268]; Kat2b [HINT, HPRD, SPIKE; PMID 10025406, 18504427]; Tcf3 [HINT, HPRD, IntAct, Lit-BM-17, SPIKE; PMID 10749989, 33961781, 11248247, 20714342, 22354994]; Tcf4 [HINT, IntAct; PMID 19534813, 25402006, 33961781, 38262408]; Twist1 [HINT, HPRD; PMID 24525235, 9343420]